A KEGG organism pathway
Organism: Vibrio alginolyticus (Prokaryotes > Bacteria > other Gammaproteobacteria > Vibrio)
The steps and any description are KEGG's general ones. This genome's genes are matched to them by orthology.

Reactions
* Selenate => Adenylyl selenate. ATP + Selenate <=> Diphosphate + Adenylyl selenate (R04929, EC 2.7.7.4). Catalysed by sulfate adenylyltransferase subunit 1: N646_2484; sulfate adenylyltransferase subunit 2: N646_2483.
* L-Selenocysteine => L-Selenocystathionine. O-Phosphorylhomoserine + L-Selenocysteine <=> L-Selenocystathionine + Orthophosphate (R04944, EC 2.5.1.48). Catalysed by cystathionine gamma-synthase: N646_1860.
* L-Selenocystathionine => Selenohomocysteine. L-Selenocystathionine + H2O <=> Selenohomocysteine + Ammonia + Pyruvate (R04941, EC 4.4.1.13). Catalysed by cysteine-S-conjugate beta-lyase: N646_0230.
* Selenohomocysteine => L-Selenomethionine. Selenohomocysteine + 5-Methyltetrahydropteroyltri-L-glutamate <=> L-Selenomethionine + Tetrahydropteroyltri-L-glutamate (R09365, EC 2.1.1.13, 2.1.1.14). Catalysed by 5-methyltetrahydrofolate--homocysteine methyltransferase: N646_1808; 5-methyltetrahydropteroyltriglutamate--homocysteine methyltransferase: N646_1055, N646_1073.
* L-Selenomethionine => Selenomethionyl-tRNA(Met). ATP + L-Selenomethionine + tRNA(Met) <=> AMP + Diphosphate + Selenomethionyl-tRNA(Met) (R04773, EC 6.1.1.10). Catalysed by methionyl-tRNA synthetase: N646_1145.
* L-Selenocysteine => L-Selenocystathionine. O-Succinyl-L-homoserine + L-Selenocysteine <=> L-Selenocystathionine + Succinate (R04946, EC 2.5.1.48). Catalysed by cystathionine gamma-synthase: N646_1860.
* Selenite => Hydrogen selenide. Hydrogen selenide + 3 NADP+ + 3 H2O <=> Selenite + 3 NADPH + 5 H+ (R03596, EC 1.8.1.9). Catalysed by thioredoxin reductase (NADPH): N646_0288.
* Methylselenic acid => Methaneselenol. 2 NADPH + 2 H+ + Methylselenic acid <=> 2 NADP+ + 2 H2O + Methaneselenol (R09372, EC 1.8.1.9). Catalysed by thioredoxin reductase (NADPH): N646_0288.

This pathway is Selenocompound metabolism - Vibrio alginolyticus.
KEGG pathway vag00450
Class: Metabolism > Metabolism of other amino acids
